GDP-alpha-D-mannose biosynthesis in Musicola paradisiaca Ech703

Class: Nucleotide-sugar biosynthesis. Proteins placed by automatic annotation (unreviewed entries).

Sub-pathway: GDP-alpha-D-mannose from alpha-D-mannose 1-phosphate (GTP route)
Step 1 of 1: mannose-1-phosphate guanylyltransferase (EC 2.7.7.13). Genes: Dd703_3281 (C6CDH2)
  alpha-D-mannose 1-phosphate + GTP + H(+) = GDP-alpha-D-mannose + diphosphate [RHEA:15229]
